Propanoate degradation in Methylovulum psychrotolerans

Class: Organic acid metabolism. Proteins placed by automatic annotation (unreviewed entries).

Member: aconitate hydratase (EC 4.2.1.3); 2-methylisocitrate dehydratase (EC 4.2.1.99). Genes: acnB (AADEFJLK_03141, A0A1Z4BY65)
  citrate = D-threo-isocitrate [RHEA:10336]
  (2S,3R)-3-hydroxybutane-1,2,3-tricarboxylate = 2-methyl-cis-aconitate + H2O [RHEA:17941]
